# Mri1
Organism: Mus musculus (translated from human by orthology)
Identifier: Q9CQT1
Protein name: Methylthioribose-1-phosphate isomerase

Regulation collected from pathway and interaction resources:
- Myc (Myc proto-oncogene protein) activates Mri1 [SPIKE; PMID 17093053]
- Binding partners, no direction known: Atf7ip [HPRD, SPIKE; PMID 15231748]; Mri1 [HINT, HPRD, HuRI, InnateDB, IntAct; PMID 23859498, 16189514, 19447967, 25416956, 32296183]